Heme O biosynthesis in Massilia aurea

Class: Porphyrin-containing compound metabolism. Proteins placed by automatic annotation (unreviewed entries).

Sub-pathway: heme O from protoheme
Step 1 of 1: heme o synthase (EC 2.5.1.141). Genes: ctaB (NM04_21570, A0A422QFJ0), ctaB (NM04_13150, A0A422QK42), ctaB (HD842_004251, A0A7W9X3Z6), ctaB (HD842_001250, A0A7X0CD89)
  heme b + (2E,6E)-farnesyl diphosphate + H2O = Fe(II)-heme o + diphosphate [RHEA:28070]
